A KEGG organism pathway
Organism: Propithecus coquereli (Coquerel's sifaka) (Eukaryotes > Animals > Mammals > Primates)
Genes are placed on KEGG's reference pathway by orthology. The organism may not use every step.

[Reactions]
- OPC8-CoA => trans-2-Enoyl-OPC8-CoA. OPC8-CoA + FAD <=> trans-2-Enoyl-OPC8-CoA + FADH2 (R07888, EC 1.3.3.6). Catalysed by acyl-CoA oxidase: ACOX3 (105818917), ACOX1 (105824705).
- 3-Oxo-OPC8-CoA => OPC6-CoA. OPC6-CoA + Acetyl-CoA <=> CoA + 3-Oxo-OPC8-CoA (R07891, EC 2.3.1.16). Catalysed by acetyl-CoA acyltransferase 1: ACAA1 (105827598).
- OPC6-CoA => trans-2-Enoyl-OPC6-CoA. OPC6-CoA + FAD <=> trans-2-Enoyl-OPC6-CoA + FADH2 (R07892, EC 1.3.3.6). Catalysed by acyl-CoA oxidase: ACOX3, ACOX1.
- 3-Oxo-OPC6-CoA => OPC4-CoA. OPC4-CoA + Acetyl-CoA <=> CoA + 3-Oxo-OPC6-CoA (R07895, EC 2.3.1.16). Catalysed by acetyl-CoA acyltransferase 1: ACAA1.
- OPC4-CoA => trans-2-Enoyl-OPC4-CoA. OPC4-CoA + FAD <=> trans-2-Enoyl-OPC4-CoA + FADH2 (R07896, EC 1.3.3.6). Catalysed by acyl-CoA oxidase: ACOX3, ACOX1.
- 3-Oxo-OPC4-CoA => (+)-7-Isojasmonic acid CoA. (+)-7-Isojasmonic acid CoA + Acetyl-CoA <=> CoA + 3-Oxo-OPC4-CoA (R07899, EC 2.3.1.16). Catalysed by acetyl-CoA acyltransferase 1: ACAA1.
- (9Z,12Z,15Z)-Octadecatrienoic acid => Stearidonic acid. (9Z,12Z,15Z)-Octadecatrienoic acid + Reduced acceptor + Oxygen <=> Stearidonic acid + Acceptor + 2 H2O (R07861, EC 1.14.19.-). Catalysed by acyl-CoA 6-desaturase (Delta-6 desaturase): FADS2 (105825053).
- Phosphatidylcholine => (9Z,12Z,15Z)-Octadecatrienoic acid. Phosphatidylcholine + H2O <=> 1-Acyl-sn-glycero-3-phosphocholine + (9Z,12Z,15Z)-Octadecatrienoic acid (R07859, EC 3.1.1.4). Catalysed by secretory phospholipase A2: PLA2G10 (105813141), PLA2G1B (105815035), 105818229, PLA2G2C (105820440), PLA2G2D (105820441), 105820449, PLA2G5 (105820452), PLA2G2F (105820453), PLA2G3 (105821280), PLA2G12B (105825456); phospholipase B1, membrane-associated: PLB1 (105816874); cytosolic phospholipase A2: PLA2G4A (105813188), PLA2G4B (105814232), PLA2G4E (105814234), PLA2G4D (105814235), PLA2G4F (105814236); calcium-independent phospholipase A2: PLA2G6 (105805284); HRAS-like suppressor 3: PLAAT3 (105827470), PLAAT2 (105827472).
- Phosphatidylcholine => (9Z,12Z,15Z)-Octadecatrienoic acid. Phosphatidylcholine + H2O <=> 2-Acyl-sn-glycero-3-phosphocholine + (9Z,12Z,15Z)-Octadecatrienoic acid (R07860, EC 3.1.1.32). Catalysed by HRAS-like suppressor 3: PLAAT3, PLAAT2.

Name of this pathway: alpha-Linolenic acid metabolism - Propithecus coquereli (Coquerel's sifaka)
KEGG pathway pcoq00592
Class: Metabolism > Lipid metabolism
